One subsystem of Gut microbiome atlas model msp_0137, a genome-scale metabolic model of unclassified Prevotella (metagenomic species pangenome msp_0137): 7 reactions.
The model file names no subsystems; reactions are grouped by the subsystem or pathway that their identifiers have in BiGG, VMH, KEGG or MetaCyc, so a group may be only a fragment of its pathway.

reaction | equation | compartment | EC | gene rule | PMID
L-Tryotophan indole-lyase (deaminating) | H2O + L-Tryptophan -> NH3 + Pyruvate + indol | cytosol | 4.1.99.1 | - | -
N-Formylanthranilate amidohydrolase | H2O + Formylanthranilate <-> Formate + H+ + Anthranilate | cytosol | 3.5.1.9 | - | -
N-Formyl-L-kynurenine amidohydrolase | H2O + N-Formylkynurenine <-> Formate + H+ + L-Kynurenine | cytosol | 3.5.1.9 | - | -
Aryl-formylamine amidohydrolase | H2O + 5-Hydroxy-N-formylkynurenine <-> Formate + H+ + 5-Hydroxykynurenine | cytosol | 3.5.1.9 | - | -
3-Indoleacetonitrile aminohydrolase | 2 H2O + 3-Indoleacetonitrile <-> NH3 + Indoleacetate | cytosol | 3.5.5.1 | - | -
Indole-3-acetamide amidohydrolase | H2O + Indole-3-acetamide -> NH3 + Indoleacetate | cytosol | 3.5.1.4 | - | -
2-Amino-3-carboxymuconate semialdehyde carboxy-lyase | 2 H+ + 2-Amino-3-carboxymuconate semialdehyde <-> CO2 + 2-Aminomuconate semialdehyde | cytosol | 4.1.1.45 | - | -

Subsystem: Tryptophan metabolism